# Amino sugar and nucleotide sugar metabolism - Desmodus rotundus (common vampire bat)
KEGG pathway dro00520
Organism: Desmodus rotundus (common vampire bat) (Eukaryotes > Animals > Mammals > Chiroptera)
The steps and any description are KEGG's general ones. This genome's genes are matched to them by orthology.
Class: Metabolism > Glycan biosynthesis and metabolism

UDP-GlcNAc biosynthesis, eukaryotes, Fru-6P => UDP-GlcNAc (module M00892, complete in this genome)
(1) D-Fructose 6-phosphate => D-Glucosamine 6-phosphate. L-Glutamine + D-Fructose 6-phosphate <=> L-Glutamate + D-Glucosamine 6-phosphate (R00768, EC 2.6.1.16). Catalysed by glutamine---fructose-6-phosphate transaminase (isomerizing): GFPT2 (112296413), GFPT1 (112302962).
(2) D-Glucosamine 6-phosphate => N-Acetyl-D-glucosamine 6-phosphate. Acetyl-CoA + D-Glucosamine 6-phosphate <=> CoA + N-Acetyl-D-glucosamine 6-phosphate (R02058, EC 2.3.1.4). Catalysed by glucosamine-phosphate N-acetyltransferase: GNPNAT1 (112311160).
(3) N-Acetyl-D-glucosamine 6-phosphate <=> N-Acetyl-alpha-D-glucosamine 1-phosphate (R08193, EC 5.4.2.3). Catalysed by phosphoacetylglucosamine mutase: PGM3 (112319305).
(4) N-Acetyl-alpha-D-glucosamine 1-phosphate => UDP-N-acetyl-alpha-D-glucosamine. UTP + N-Acetyl-alpha-D-glucosamine 1-phosphate <=> Diphosphate + UDP-N-acetyl-alpha-D-glucosamine (R00416, EC 2.7.7.23). Catalysed by UDP-N-acetylglucosamine/UDP-N-acetylgalactosamine diphosphorylase: UAP1 (112298836), UAP1L1 (112306594).

UDP-Glc biosynthesis, Glc => UDP-Glc (module M00549, complete in this genome)
(1) alpha-D-Glucose => alpha-D-Glucose 6-phosphate. ATP + alpha-D-Glucose <=> ADP + alpha-D-Glucose 6-phosphate (R01786, EC 2.7.1.1, 2.7.1.2). Catalysed by hexokinase: HK2 (112302963), HK1 (112305499), HKDC1 (112305506), HK3 (112320357); glucokinase: GCK (112306978).
(2) alpha-D-Glucose 6-phosphate <=> D-Glucose 1-phosphate. D-Glucose 1-phosphate <=> alpha-D-Glucose 6-phosphate (R00959, EC 5.4.2.2). Catalysed by phosphoglucomutase: PGM1 (112309194); phosphoglucomutase / phosphopentomutase: PGM2 (112316813).
(3) D-Glucose 1-phosphate <=> UDP-glucose. UTP + D-Glucose 1-phosphate <=> Diphosphate + UDP-glucose (R00289, EC 2.7.7.9). Catalysed by UTP--glucose-1-phosphate uridylyltransferase: UGP2 (112297882).

GDP-Man biosynthesis, Man => GDP-Man (module M01015, complete in this genome)
(1) D-Mannose => D-Mannose 6-phosphate. ATP + D-Mannose <=> ADP + D-Mannose 6-phosphate (R01326, EC 2.7.1.1). Catalysed by hexokinase: HK2, HK1, HKDC1, HK3.
(2) D-Mannose 6-phosphate <=> D-Mannose 1-phosphate (R01818, EC 5.4.2.8). Catalysed by phosphomannomutase: PMM2 (112298389), PMM1 (112321801).
(3) D-Mannose 1-phosphate <=> GDP-mannose. GTP + D-Mannose 1-phosphate <=> Diphosphate + GDP-mannose (R00885, EC 2.7.7.13). Catalysed by mannose-1-phosphate guanylyltransferase: GMPPA (112307921), GMPPB (112309565).

UDP-Gal biosynthesis, Gal => UDP-Gal (module M00554, complete in this genome)
(1) alpha-D-Galactose => alpha-D-Galactose 1-phosphate. ATP + alpha-D-Galactose <=> ADP + alpha-D-Galactose 1-phosphate (R01092, EC 2.7.1.6). Catalysed by galactokinase: GALK1 (112298655).
(2) alpha-D-Galactose 1-phosphate <=> UDP-alpha-D-galactose. UDP-glucose + alpha-D-Galactose 1-phosphate <=> D-Glucose 1-phosphate + UDP-alpha-D-galactose (R00955, EC 2.7.7.12). Catalysed by UDPglucose--hexose-1-phosphate uridylyltransferase: GALT (112304471).

GDP-L-Fuc biosynthesis, L-Fuc => GDP-L-Fuc (module M01001, complete in this genome)
(1) L-Fucose => L-Fucose 1-phosphate. ATP + L-Fucose <=> ADP + L-Fucose 1-phosphate (R03161, EC 2.7.1.52). Catalysed by fucokinase: FCSK (112300761).
(2) L-Fucose 1-phosphate <=> GDP-L-fucose. GTP + L-Fucose 1-phosphate <=> Diphosphate + GDP-L-fucose (R01951, EC 2.7.7.30). Catalysed by fucose-1-phosphate guanylyltransferase: FPGT (112309269).

UDP-Xyl/L-Ara biosynthesis, UDP-Glc => UDP-Xyl => UDP-L-Ala (module M00997, partly present)
(1) UDP-glucose => UDP-glucuronate. UDP-glucose + H2O + 2 NAD+ <=> UDP-glucuronate + 2 NADH + 2 H+ (R00286, EC 1.1.1.22). Catalysed by UDPglucose 6-dehydrogenase: UGDH (112316755).
(2) UDP-glucuronate => UDP-D-xylose. UDP-glucuronate <=> UDP-D-xylose + CO2 (R01384, EC 4.1.1.35). Catalysed by UDP-glucuronate decarboxylase: UXS1 (112315141).
(3) UDP-D-xylose <=> UDP-L-arabinose. Reaction R01473. No gene is listed for this step.

Further reactions
* N-Acetyl-alpha-D-galactosamine 1-phosphate <=> UDP-N-acetyl-D-galactosamine. UTP + N-Acetyl-alpha-D-galactosamine 1-phosphate <=> Diphosphate + UDP-N-acetyl-D-galactosamine (R10183, EC 2.7.7.83). Catalysed by UDP-N-acetylglucosamine/UDP-N-acetylgalactosamine diphosphorylase: UAP1, UAP1L1.
* N-Acetyl-D-glucosamine => N-Acetyl-D-glucosamine 6-phosphate. ATP + N-Acetyl-D-glucosamine <=> ADP + N-Acetyl-D-glucosamine 6-phosphate (R01201, EC 2.7.1.59). Catalysed by N-acetylglucosamine kinase: NAGK (112297845).
* D-Fructose 6-phosphate <=> D-Mannose 6-phosphate. D-Mannose 6-phosphate <=> D-Fructose 6-phosphate (R00772, EC 5.3.1.8). Catalysed by mannose-6-phosphate isomerase: MPI (112301879).
* UDP-glucose <=> UDP-alpha-D-galactose (R00291, EC 5.1.3.2). Catalysed by UDP-glucose 4-epimerase: GALE (112299211).
* D-Glucosamine 6-phosphate => D-Fructose 6-phosphate. D-Glucosamine 6-phosphate + H2O <=> D-Fructose 6-phosphate + Ammonia (R00765, EC 3.5.99.6). Catalysed by glucosamine-6-phosphate deaminase: GNPDA2 (112316859), GNPDA1 (112318115).
* Chitin => N-Acetyl-D-glucosamine. Chitin + H2O <=> N-Acetyl-D-glucosamine + Chitin (R01206, EC 3.2.1.14). Catalysed by chitinase: CHIA (112313976).
* N-Acetyl-D-glucosamine <=> N-Acetyl-D-mannosamine (R01207, EC 5.1.3.8). Catalysed by N-acylglucosamine 2-epimerase: RENBP (112296330).
* N-Acetyl-D-mannosamine => N-Acetyl-D-mannosamine 6-phosphate. ATP + N-Acetyl-D-mannosamine <=> ADP + N-Acetyl-D-mannosamine 6-phosphate (R02705, EC 2.7.1.60). Catalysed by bifunctional UDP-N-acetylglucosamine 2-epimerase / N-acetylmannosamine kinase: GNE (112304599).
* N-Acetyl-D-glucosamine 6-phosphate => D-Glucosamine 6-phosphate. N-Acetyl-D-glucosamine 6-phosphate + H2O <=> D-Glucosamine 6-phosphate + Acetate (R02059, EC 3.5.1.25). Catalysed by N-acetylglucosamine-6-phosphate deacetylase: AMDHD2 (112298317).
* D-Glucosamine => D-Glucosamine 6-phosphate. ATP + D-Glucosamine <=> ADP + D-Glucosamine 6-phosphate (R01961, EC 2.7.1.1). Catalysed by hexokinase: HK2, HK1, HKDC1, HK3.
* Chitin => Chitobiose. Chitin + H2O <=> Chitobiose + Chitin (R02334, EC 3.2.1.14). Catalysed by chitinase: CHIA.
* Chitobiose => N-Acetyl-D-glucosamine. Chitobiose + H2O <=> 2 N-Acetyl-D-glucosamine (R00022, EC 3.2.1.52). Catalysed by hexosaminidase: HEXA (112301768), HEXB (112307432).
* alpha-D-Glucose 6-phosphate <=> beta-D-Fructose 6-phosphate (R02740, EC 5.3.1.9). Catalysed by glucose-6-phosphate isomerase: GPI (112320067).
* alpha-D-Glucose 6-phosphate <=> D-Fructose 6-phosphate (R13199, EC 5.3.1.9). Catalysed by glucose-6-phosphate isomerase: GPI.
* D-Fructose => D-Fructose 6-phosphate. ATP + D-Fructose <=> ADP + D-Fructose 6-phosphate (R00760, EC 2.7.1.1). Catalysed by hexokinase: HK2, HK1, HKDC1, HK3.
* N-Acetyl-D-galactosamine => N-Acetyl-alpha-D-galactosamine 1-phosphate. N-Acetyl-D-galactosamine + ATP <=> N-Acetyl-alpha-D-galactosamine 1-phosphate + ADP (R08967, EC 2.7.1.157). Catalysed by N-acetylgalactosamine kinase: GALK2 (112311744).

Modules complete in this genome
* UDP-Glc biosynthesis, Glc => UDP-Glc (M00549)
* UDP-Gal biosynthesis, Gal => UDP-Gal (M00554)
* UDP-GlcNAc biosynthesis, eukaryotes, Fru-6P => UDP-GlcNAc (M00892)
* UDP-GlcNAc biosynthesis, GlcNAc => UDP-GlcNAc (M01003)
* GDP-Man biosynthesis, Man => GDP-Man (M01015)
* GDP-L-Fuc biosynthesis, L-Fuc => GDP-L-Fuc (M01001)
* GDP-Man biosynthesis, Fru-6P => GDP-Man (M01000)
